McLeod syndrome
Mus musculus, Rat Genome Database disease ontology annotations

A neuroacanthocytosis characterized by absence of red blood cell Kx antigen, weak expression of Kell red blood cell antigens, acanthocytosis, compensated hemolysis, and involuntary movements that has material basis in mutation in XK on chromosome Xp21.1.

Identifier: DOID:0112107
Synonyms: MCLDS; McLeod neuroacanthocytosis syndrome; McLeod phenotype; McLeod syndrome with chronic granulomatous disease; McLeod syndrome with or without chronic granulomatous disease; Neuroacanthocytosis, McLeod Type
Parent terms: is a X-linked monogenic disease; is a neuroacanthocytosis
Evidence codes: ISO sequence orthology

Genes annotated directly (1):
- Xk (X-linked Kx blood group antigen, Kell and VPS13A binding protein): ISO from CTD; ISO from OMIM; ISO from ClinVar PMID:11761473
